Organism: Brassica oleracea
Source: PlantRegMap (part 3 of 11)

Genes with the motif in their promoter, continued:
LOC106342554, LOC106319869, LOC106331478, LOC106335463, LOC106298914, LOC106294980, LOC106330885, LOC106301342, LOC106338597, LOC106331902, LOC106315521, LOC106299318, LOC106341233, LOC106317178, LOC106319151, LOC106306398, LOC106301095, LOC106339982, LOC106326358, LOC106333969, LOC106329861, LOC106312112, LOC106344982, LOC106317368, LOC106293035,
LOC106300887, LOC106316019, LOC106336163, LOC106340061, LOC106311063, LOC106304937, LOC106309983, LOC106333246, LOC106338663, LOC106315224, LOC106292973, LOC106337815, LOC106299659, LOC106312601, LOC106336668, LOC106316939, LOC106332369, LOC106308710, LOC106317658, LOC106298638, LOC106337420, LOC106292180, LOC106313573, LOC106329065, LOC106330407,
LOC106309242, LOC106296089, LOC106300367, LOC106339926, LOC106328009, LOC106309758, LOC106332527, LOC106295548, LOC106309372, LOC106332733, LOC106327782, LOC106326247, LOC106333344, LOC106335080, LOC106295457, LOC106328491, LOC106336938, LOC106310788, LOC106344038, LOC106342839, LOC106334772, LOC106333274, LOC106337259, LOC106296044, LOC106334241,
LOC106315862, LOC106336217, LOC106306832, LOC106307615, LOC106335587, LOC106334587, LOC106320023, LOC106327530, LOC106335764, LOC106293806, LOC106295014, LOC106328412, LOC106318780, LOC106334007, LOC106343952, LOC106334799, LOC106339354, LOC106343251, LOC106317540, LOC106343826, LOC106299867, LOC106314482, LOC106325376, LOC106332952, LOC106325841,
LOC106324597, LOC106320403, LOC106297700, LOC106313795, LOC106307517, LOC106319782, LOC106312318, LOC106314617, LOC106308615, LOC106307464, LOC106341755, LOC106304811, LOC106311568, LOC106311524, LOC106334588, LOC106319298, LOC106321069, LOC106322961, LOC106311729, LOC106344301, LOC106317031, LOC106318252, LOC106341849, LOC106294167, LOC106329488,
LOC106323841, LOC106333116, LOC106322696, LOC106334476, LOC106330617, LOC106343267, LOC106313662, LOC106296389, LOC106334803, LOC106325843, LOC106295982, LOC106326807, LOC106327952, LOC106344397, LOC106301908, LOC106296786, LOC106295671, LOC106311447, LOC106339349, LOC106333137, LOC106345110, LOC106313726, LOC106339338, LOC106320456, LOC106294688,
LOC106336985, LOC106326849, LOC106323607, LOC106337222, LOC106298477, LOC106302595, LOC106324871, LOC106327366, LOC106295754, LOC106314945, LOC106292880, LOC106328897, LOC106339912, LOC106339213, LOC106336796, LOC106297842, LOC106310977, LOC106316402, LOC106344622, LOC106310437, LOC106344029, LOC106332130, LOC106307564, LOC106325395, LOC106317900,
LOC106328910, LOC106337229, LOC106296096, LOC106339358, LOC106329453, LOC106299674, LOC106324853, LOC106311759, LOC106299566, LOC106296572, LOC106313827, LOC106311842, LOC106342908, LOC106295868, LOC106306462, LOC106305695, LOC106326965, LOC106332163, LOC106315120, LOC106327716, LOC106333441, LOC106299015, LOC106316179, LOC106306020, LOC106296750,
LOC106341035, LOC106326790, LOC106334332, LOC106308177, LOC106324510, LOC106325678, LOC106338176, LOC106317818, LOC106336342, LOC106307265, LOC106340307, LOC106322911, LOC106295202, LOC106308414, LOC106338986, LOC106341370, LOC106311070, nad3, LOC106308266, LOC106328893, LOC106313190, LOC106327842, LOC106326535, LOC106341268, LOC106333576,
LOC106327004, LOC106297031, LOC106322690, LOC106312347, LOC106331098, LOC106340518, LOC106294868, LOC106305055, LOC106335985, LOC106337993, LOC106314867, LOC106335469, LOC106330010, LOC106320119, LOC106330717, LOC106318049, LOC106309057, LOC106315370, LOC106294874, LOC106337158, LOC106310990, LOC106337940, LOC106305600, LOC106294696, LOC106328060,
LOC106332210, LOC106306926, LOC106317121, LOC106301769, LOC106293925, LOC106312899, LOC106326004, LOC106339445, LOC106333593, LOC106342535, LOC106306787, LOC106316394, LOC106340165, LOC106325205, LOC106293466, LOC106323629, LOC106300375, LOC106303131, LOC106293522, LOC106328164, LOC106333943, LOC106323272, LOC106304755, LOC106303548, TRNAD-GUC,
LOC106322654, LOC106324184, LOC106297635, LOC106314825, LOC106337231, LOC106310935, LOC106319094, LOC106339266, LOC106324719, LOC106310114, LOC106312414, LOC106318181, LOC106338034, LOC106338353, LOC106319147, LOC106293871, LOC106319907, LOC106331760, LOC106295850, LOC106341430, LOC106321306, LOC106332781, LOC106323845, LOC106327001, LOC106319548,
LOC106318183, LOC106328150, LOC106316284, LOC106339863, LOC106325434, LOC106325286, LOC106334504, LOC106324847, LOC106329818, LOC106336055, LOC106311809, LOC106336492, LOC106324860, LOC106295073, LOC106292616, LOC106296792, LOC106297055, LOC106336066, LOC106302357, LOC106333995, LOC106295531, LOC106294637, LOC106306031, LOC106323984, LOC106327252,
LOC106323747, LOC106337985, LOC106319080, LOC106313257, LOC106343616, LOC106321504, LOC106325626, LOC106336789, LOC106293618, LOC106317354, LOC106316776, LOC106312383, LOC106305531, LOC106338064, LOC106329281, LOC106317246, LOC106315186, LOC106309524, LOC106337099, LOC106326951, LOC106294496, LOC106293302, LOC106307932, LOC106333232, LOC106341564,
LOC106316728, LOC106308439, LOC106306074, LOC106339675, LOC106326634, LOC106295099, LOC106310268, LOC106305430, LOC106314022, LOC106293222, LOC106328085, LOC106337574, LOC106327661, LOC106298526, LOC106332339, LOC106303723, LOC106343912, LOC106306810, LOC106297313, LOC106321315, LOC106294750, LOC106296674, LOC106320190, LOC106326885, LOC106327788,
LOC106334349, LOC106339326, LOC106319477, LOC106298764, LOC106339868, LOC106298306, LOC106317119, LOC106314641, LOC106309224, LOC106305899, LOC106337283, LOC106336065, LOC106332607, LOC106304088, LOC106328063, LOC106315738, LOC106343685, LOC106305799, LOC106292385, LOC106329079, LOC106317891, LOC106338515, LOC106301492, LOC106329337, LOC106320525,
LOC106327052, LOC106297835, LOC106296399, LOC106296004, LOC106309667, LOC106303335, LOC106311655, LOC106332478, LOC106318630, LOC106309909, LOC106312479, LOC106303269, LOC106295640, LOC106334162, LOC106326908, LOC106293297, LOC106322608, LOC106309996, LOC106295365, LOC106328696, LOC106340335, LOC106331784, LOC106318950, LOC106317868, LOC106318849,
LOC106305393, LOC106312394, LOC106340186, LOC106314593, LOC106339780, LOC106302016, LOC106331186, LOC106318289, LOC106339270, LOC106323902, LOC106301630, LOC106332212, LOC106293698, LOC106295243, LOC106293703, LOC106311672, LOC106321254, LOC106334825, LOC106343679, LOC106323742, LOC106320643, LOC106333537, LOC106327200, LOC106302089, LOC106312278,
LOC106332429, LOC106328487, LOC106329130, LOC106307367, LOC106319721, LOC106321267, LOC106325033, LOC106336719, LOC106332702, LOC106313460, LOC106335081, LOC106344607, LOC106313157, LOC106318041, LOC106309073, LOC106304654, LOC106313689, LOC106331078, LOC106325243, LOC106343384, LOC106312218, LOC106323692, LOC106308669, LOC106305830, LOC106315484,
LOC106296356, LOC106312802, LOC106296254, LOC106303345, LOC106322992, LOC106318833, LOC106301090, LOC106340151, LOC106307264, LOC106307668, LOC106304056, LOC106319879, LOC106323907, LOC106319587, LOC106319156, LOC106341660, LOC106344562, TRNAP-UGG, LOC106323220, LOC106333485, LOC106334897, LOC106316788, TRNAA-CGC, LOC106298665, LOC106325263,
LOC106307796, LOC106307760, LOC106293959, LOC106295298, LOC106327039, LOC106329665, LOC106343627, LOC106313458, LOC106307403, LOC106326940, LOC106311676, LOC106334695, LOC106302577, LOC106327838, LOC106307101, LOC106293823, LOC106299533, LOC106326158, LOC106299159, LOC106312188, LOC106309525, LOC106299022, LOC106326943, LOC106325009, LOC106328241,
LOC106304426, LOC106294156, LOC106313547, LOC106313168, LOC106325914, LOC106335649, LOC106325325, LOC106318036, LOC106307526, LOC106307459, LOC106331803, LOC106335549, LOC106311466, LOC106327387, LOC106301260, LOC106300760, LOC106317748, LOC106292605, LOC106298158, LOC106334960, LOC106312749, LOC106322842, LOC106300145, LOC106307645, LOC106336824,
LOC106334100, LOC106327337, LOC106313612, LOC106299154, LOC106305488, LOC106311356, LOC106293780, LOC106341305, LOC106342284, LOC106318634, LOC106312439, LOC106297971, LOC106333744, LOC106321323, LOC106309841, LOC106332836, LOC106318731, LOC106343914, LOC106304064, LOC106305787, LOC106306689, LOC106327796, LOC106328039, LOC106325112, LOC106342271,
LOC106319289, LOC106340912, LOC106329195, LOC106295138, LOC106306497, LOC106344176, LOC106305165, LOC106342505, LOC106293246, LOC106333642, LOC106336908, LOC106340979, LOC106341613, LOC106329410, LOC106292284, LOC106324977, LOC106309484, LOC106326096, LOC106340455, LOC106335270, LOC106333200, LOC106298366, LOC106300738, LOC106342048, LOC106319809,
LOC106309548, LOC106326039, LOC106333234, LOC106311740, LOC106316387, LOC106313939, LOC106304081, LOC106324228, LOC106295966, LOC106338840, LOC106303612, LOC106328734, LOC106340317, LOC106320915, LOC106331871, LOC106305492, LOC106335905, LOC106343230, LOC106299251, LOC106308556, LOC106296362, LOC106295730, LOC106336906, LOC106296653, LOC106338808,
LOC106294932, LOC106302434, LOC106328828, LOC106312673, LOC106310412, LOC106324136, LOC106328075, LOC106308868, LOC106334443, LOC106313934, LOC106307651, LOC106318423, LOC106332498, LOC106308808, LOC106316125, LOC106304505, LOC106302255, LOC106312428, LOC106328051, LOC106318072, LOC106333231, LOC106320704, LOC106315785, LOC106324969, LOC106319364,
LOC106344237, LOC106300077, LOC106308647, LOC106313730, LOC106339221, LOC106318299, LOC106312498, LOC106316651, LOC106333030, LOC106334975, LOC106328584, LOC106300099, LOC106311938, LOC106325550, LOC106313900, LOC106338943, LOC106328465, LOC106327494, LOC106335440, LOC106305254, LOC106298738, LOC106311614, LOC106295881, LOC106336960, LOC106318061,
LOC106327098, LOC106301346, LOC106325844, LOC106313642, LOC106306009, LOC106326998, LOC106325324, LOC106334865, LOC106311470, LOC106296772, LOC106299880, LOC106329774, LOC106327870, LOC106293881, LOC106326736, LOC106342082, LOC106334512, LOC106342283, LOC106328711, LOC106298070, LOC106309154, LOC106298464, LOC106335982, LOC106336819, LOC106316521,
LOC106333218, LOC106295804, LOC106324941, LOC106308140, LOC106293233, LOC106335249, LOC106320081, LOC106317847, LOC106320163, LOC106339484, LOC106314096, LOC106332047, LOC106310301, LOC106301874, LOC106329527, LOC106310627, LOC106307642, LOC106319954, LOC106311649, LOC106318738, LOC106292503, LOC106333988, LOC106319588, LOC106327684, LOC106332653,
LOC106341912, LOC106301745, LOC106300864, LOC106293416, LOC106319829, LOC106325418, LOC106296457, LOC106299665, LOC106294670, LOC106299802, LOC106326671, LOC106305346, LOC106294497, LOC106337955, LOC106312362, LOC106307693, LOC106328115, LOC106337854, LOC106318478, LOC106343048, LOC106294525, LOC106306182, LOC106317430, LOC106341886, LOC106339615,
LOC106319924, LOC106322738, LOC106300008, LOC106292717, LOC106313316, LOC106312406, LOC106302822, LOC106333270, LOC106310889, LOC106292458, LOC106304412, LOC106308294, LOC106303989, LOC106330853, LOC106318953, LOC106303254, LOC106293436, LOC106321874, LOC106300994, LOC106299337, LOC106334854, LOC106337498, LOC106294487, LOC106319003, LOC106317956,
LOC106325548, LOC106301674, LOC106327840, LOC106333952, LOC106342348, LOC106327116, LOC106336545, LOC106320034, LOC106316033, LOC106314604, LOC106333354, LOC106320731, LOC106315538, LOC106308909, LOC106310042, LOC106335427, LOC106340270, LOC106313984, LOC106337051, LOC106294879, LOC106334882, LOC106337120, LOC106326673, LOC106337671, LOC106298138,
LOC106316437, LOC106315485, LOC106328861, LOC106328569, LOC106336493, LOC106328859, LOC106326137, LOC106300651, LOC106343694, LOC106313106, LOC106313870, LOC106292540, LOC106306155, LOC106314272, LOC106333235, LOC106325737, LOC106319522, LOC106303150, LOC106328058, LOC106331548, LOC106299408, LOC106335534, LOC106300604, TRNAG-GCC, LOC106312023,
LOC106332270, LOC106326763, LOC106327309, LOC106338709, LOC106312352, LOC106295886, LOC106310033, LOC106338956, LOC106299454, LOC106305449, LOC106297507, LOC106317344, LOC106304900, LOC106310888, LOC106318117, LOC106306109, LOC106295414, LOC106340341, LOC106343532, LOC106296982, LOC106326995, LOC106302724, LOC106335462, LOC106315444, LOC106323479,
LOC106313361, LOC106315640, LOC106339449, LOC106308270, LOC106304394, LOC106303880, LOC106301230, LOC106297446, LOC106333779, LOC106337310, LOC106318070, LOC106329844, LOC106334821, LOC106335140, LOC106325198, LOC106305841, LOC106295093, LOC106335266, LOC106321883, LOC106341520, LOC106312280, LOC106326839, LOC106305152, LOC106342667, LOC106344104,
LOC106299666, LOC106302293, LOC106292747, LOC106312426, LOC106326550, LOC106300584, LOC106296464, LOC106305825, LOC106324738, LOC106342009, LOC106318398, LOC106319066, LOC106307277, LOC106339748, LOC106323231, LOC106339321, LOC106310850, LOC106335920, LOC106331402, LOC106306066, LOC106301055, LOC106312691, LOC106292886, LOC106340467, LOC106307593,
LOC106328660, LOC106298275, LOC106315381, LOC106298678, LOC106304386, LOC106320167, LOC106303799, LOC106318376, LOC106306928, LOC106315552, LOC106313398, LOC106300819, LOC106323229, LOC106304795, LOC106333484, LOC106313070, LOC106313303, LOC106327525, LOC106323391, LOC106311021, LOC106295386, LOC106302447, LOC106322676, LOC106295128, LOC106308427,
LOC106299887, LOC106315456, LOC106300605, LOC106326586, LOC106313592, LOC106344217, LOC106295006, LOC106297972, LOC106301347, LOC106344012, LOC106337687, LOC106295587, LOC106307038, LOC106297934, LOC106306610, LOC106326834, LOC106328841, LOC106337946, LOC106312160, LOC106300541, LOC106310159, LOC106292493, LOC106297328, LOC106292585, LOC106308713,
LOC106321398, LOC106294534, LOC106326742, LOC106304812, LOC106299070, LOC106330436, LOC106313203, LOC106332263, LOC106293227, LOC106340207, LOC106305296, LOC106311272, LOC106295264, LOC106313761, LOC106342230, LOC106297267, LOC106313714, LOC106316152, LOC106325281, LOC106293207, LOC106329060, LOC106335824, LOC106344484, LOC106314398, LOC106334071,
LOC106345084, LOC106332350, LOC106324653, LOC106343659, LOC106339789, LOC106336278, LOC106321010, LOC106344795, LOC106314390, LOC106330801, LOC106337916, LOC106300429, LOC106334612, LOC106314958, LOC106317294, LOC106296814, LOC106315729, LOC106307408, LOC106300201, LOC106332791, LOC106337613, LOC106292725, LOC106338735, LOC106342488, LOC106301208,
LOC106313363, LOC106342041, LOC106306795, LOC106310295, LOC106302713, LOC106328199, LOC106311834, LOC106299919, LOC106338653, LOC106333068, LOC106305785, LOC106294647, LOC106295115, LOC106335997, LOC106341629, LOC106304034, LOC106343987, LOC106319008, LOC106333765, LOC106307971, LOC106312527, LOC106313609, LOC106320073, LOC106326188, LOC106295856,
LOC106294380, LOC106331512, LOC106320047, LOC106313282, LOC106339034, LOC106309603, LOC106324971, LOC106306857, LOC106296215, LOC106331750, LOC106323620, LOC106312490, LOC106325170, LOC106339640, LOC106310454, LOC106336315, LOC106333321, LOC106335404, LOC106315938, LOC106331142, LOC106330475, LOC106329791, LOC106326220, LOC106327656, LOC106306146,
LOC106321600, LOC106309816, LOC106311966, LOC106322993, LOC106309388, LOC106294025, LOC106325004, LOC106295771, LOC106324028, LOC106301646, LOC106344817, LOC106293330, LOC106332311, LOC106301193, LOC106293385, LOC106340860, LOC106323811, LOC106328000, LOC106298027, LOC106309825, LOC106303026, LOC106327276, LOC106313336, LOC106344000, LOC106309394,
LOC106331728, LOC106338754, LOC106342168, LOC106334623, LOC106318542, LOC106319337, LOC106301239, LOC106302061, LOC106341401, LOC106323148, LOC106312182, LOC106327806, LOC106305979, LOC106301178, LOC106329799, LOC106318282, LOC106335235, LOC106301125, LOC106296576, LOC106322780, LOC106307153, LOC106300216, LOC106335105, LOC106342960, LOC106321824,
LOC106315477, LOC106315971, LOC106304513, LOC106293968, LOC106292368, LOC106332065, LOC106292482, LOC106306963, LOC106325441, LOC106335461, LOC106301626, LOC106308978, LOC106315890, LOC106335480, LOC106305784, LOC106336633, LOC106310128, LOC106296396, LOC106329423, LOC106329961, LOC106328985, LOC106329507, LOC106339754, LOC106294961, LOC106345037,
LOC106338491, LOC106320773, LOC106342590, LOC106307998, LOC106310973, LOC106321413, LOC106311035, LOC106331988, LOC106331934, LOC106297698, LOC106332626, LOC106327727, LOC106337491, LOC106304972, LOC106310834, LOC106339168, LOC106318684, LOC106320804, LOC106307535, LOC106340475, LOC106320334, LOC106342341, LOC106306499, LOC106329301, LOC106301312,
LOC106324874, LOC106317632, LOC106294747, LOC106333384, LOC106315769, LOC106341605, LOC106307671, LOC106343526, LOC106342843, LOC106313807, LOC106297602, LOC106331644, LOC106324870, LOC106343478, LOC106336943, LOC106309688, LOC106300587, LOC106328129, LOC106337300, LOC106344055, LOC106298142, LOC106292685, LOC106343929, LOC106325316, LOC106305251,
LOC106301831, LOC106301344, LOC106306763, LOC106313224, LOC106325456, LOC106299042, LOC106310450, LOC106312489, LOC106317619, LOC106313973, LOC106306348, LOC106295882, LOC106329882, LOC106344198, LOC106323509, LOC106295633, LOC106341799, LOC106292998, LOC106328721, LOC106304679, LOC106337469, LOC106319411, LOC106300488, LOC106339173, LOC106332834,
LOC106331941, LOC106320537, LOC106340933, LOC106299609, LOC106325223, LOC106345038, LOC106296185, LOC106331538, LOC106295388, LOC106334075, LOC106340789, LOC106335402, LOC106331351, LOC106332294, LOC106341713, LOC106302712, LOC106340446, LOC106318867, LOC106318751, LOC106318446, LOC106307719, LOC106319516, LOC106328257, LOC106334758, LOC106333314,
LOC106309619, LOC106344225, LOC106336375, LOC106340608, LOC106307623, LOC106330222, LOC106324404, LOC106301016, LOC106299677, LOC106306356, LOC106297216, LOC106292386, LOC106304197, LOC106306890, LOC106324144, LOC106343082, LOC106314644, LOC106328331, LOC106296666, LOC106306573, LOC106301556, LOC106293134, LOC106327349, LOC106330576, LOC106317329,
LOC106300334, LOC106335076, LOC106344241, LOC106313110, LOC106302355, LOC106294872, LOC106304433, LOC106295267, LOC106332243, LOC106317722, LOC106339695, LOC106327707, LOC106319072, LOC106318059, LOC106308883, LOC106338807, LOC106300931, LOC106305596, LOC106308598, LOC106341420, LOC106329045, LOC106302223, LOC106328823, LOC106336395, LOC106337754,
LOC106320314, LOC106334353, LOC106317236, LOC106326080, LOC106338085, LOC106324311, LOC106327423, LOC106309396, LOC106305377, LOC106335248, LOC106338248, LOC106324465, LOC106302026, LOC106316045, LOC106327998, LOC106336770, LOC106339610, LOC106311920, LOC106341061, LOC106327077, LOC106332521, LOC106319348, LOC106328114, LOC106324232, LOC106316506,
LOC106331981, LOC106328802, LOC106325836, LOC106305340, LOC106303470, LOC106320946, LOC106328132, LOC106312543, LOC106338979, LOC106339462, LOC106303474, LOC106332303, LOC106338672, LOC106343257, LOC106315846, LOC106344881, LOC106324576, LOC106312743, LOC106343018, LOC106314594, LOC106301272, LOC106334526, LOC106302550, LOC106343535, LOC106293011,
LOC106293584, LOC106342288, LOC106337547, LOC106318229, LOC106306221, LOC106325633, LOC106296430, LOC106335126, LOC106295898, LOC106343119, LOC106314441, LOC106321711, LOC106299973, LOC106330239, LOC106344318, LOC106341128, LOC106340749, LOC106319189, LOC106333322, LOC106307434, LOC106308160, LOC106314116, LOC106309285, LOC106326930, LOC106302491,
LOC106307876, LOC106310937, LOC106339486, LOC106312818, LOC106326879, LOC106295220, LOC106311062, LOC106334915, LOC106329223, LOC106307799, LOC106307372, LOC106316947, LOC106343254, LOC106302695, LOC106323366, LOC106313897, LOC106335204, LOC106316105, LOC106303006, LOC106314250, LOC106343989, LOC106318718, LOC106312435, LOC106304114, LOC106306514,
LOC106323393, LOC106317268, LOC106309717, LOC106340413, LOC106316428, LOC106312259, LOC106317940, LOC106322439, LOC106305717, LOC106309110, LOC106342289, LOC106292288, LOC106308504, LOC106306244, LOC106339411, LOC106298416, LOC106339207, LOC106328665, LOC106299503, LOC106300784, LOC106342110, LOC106324615, LOC106296193, LOC106312701, LOC106324875,
LOC106317558, LOC106308542, LOC106328707, LOC106325073, LOC106298619, LOC106338798, LOC106310534, LOC106342932, LOC106307320, LOC106332999, LOC106331001, LOC106331956, LOC106327691, LOC106338940, LOC106319833, LOC106314586, LOC106292648, LOC106300420, LOC106339476, LOC106300838, LOC106332354, LOC106298442, LOC106328527, LOC106317359, LOC106342892,
LOC106307000, LOC106307826, LOC106298473, LOC106339759, LOC106328839, LOC106327383, LOC106326558, LOC106305964, LOC106329719, LOC106339026, LOC106314220, LOC106306260, LOC106317766, LOC106336128, LOC106321772, LOC106322864, LOC106332470, LOC106327794, LOC106305432, LOC106328924, LOC106340669, LOC106310515, LOC106331489, LOC106325018, LOC106303057,
LOC106315428, LOC106316566, LOC106315439, LOC106342816, LOC106306487, LOC106343958, LOC106302064, LOC106303061, LOC106342161, LOC106310737, LOC106318008, LOC106324761, LOC106316653, LOC106309282, LOC106333336, LOC106308889, LOC106329364, LOC106300171, LOC106298305, LOC106320197, LOC106325245, LOC106299437, LOC106336777, LOC106298149, LOC106296838,
LOC106338332, LOC106344865, LOC106292902, LOC106322637, LOC106338392, LOC106333858, LOC106292591, LOC106329812, LOC106294160, LOC106345091, LOC106307958, LOC106308254, LOC106344647, LOC106303138, LOC106344400, LOC106332219, LOC106305435, LOC106312716, LOC106309673, LOC106318406, LOC106332734, LOC106325770, LOC106300328, LOC106343070, LOC106324386,
LOC106312143, LOC106313017, LOC106320661, LOC106320184, LOC106314032, LOC106292446, LOC106293347, LOC106337049, LOC106317714, LOC106328907, LOC106307589, LOC106338736, LOC106311162, LOC106323506, LOC106299048, LOC106304329, LOC106342947, LOC106307687, LOC106319293, LOC106331623, LOC106294653, LOC106335212, LOC106300097, LOC106308353, LOC106330125,
LOC106328160, LOC106297302, LOC106343225, LOC106337003, LOC106318273, LOC106327584, LOC106318883, LOC106317544, LOC106312241, LOC106325944, LOC106319030, LOC106338084, LOC106317235, LOC106318238, LOC106300474, LOC106334378, LOC106305205, LOC106301992, LOC106299284, LOC106334415, LOC106305656, LOC106299486, LOC106319790, LOC106295744, LOC106298954,
LOC106341761, LOC106316666, LOC106304058, LOC106340353, LOC106308610, LOC106301941, LOC106315325, LOC106339904, LOC106312054, LOC106314968, LOC106301337, LOC106306096, LOC106332136, LOC106303123, LOC106343671, LOC106312752, LOC106314255, LOC106301685, LOC106321634, LOC106316054, LOC106319984, LOC106304594, LOC106310831, LOC106332025, LOC106336647,
LOC106304317, LOC106331333, LOC106329120, LOC106299371, LOC106296343, LOC106319305, LOC106314613, LOC106334650, LOC106298714, LOC106309586, LOC106317949, LOC106332413, LOC106322162, LOC106316232, LOC106321693, LOC106305911, LOC106295568, LOC106315867, LOC106293018, LOC106322123, LOC106295064, LOC106341290, LOC106338123, LOC106335121, LOC106301538,
LOC106296659, LOC106313148, LOC106308518, LOC106313335, LOC106343199, LOC106306564, LOC106320760, LOC106316233, LOC106301215, LOC106336580, LOC106333572, LOC106322599, LOC106306436, LOC106313501, LOC106322721, LOC106299126, LOC106311250, LOC106298137, LOC106343023, LOC106311472, LOC106343857, LOC106317082, LOC106323599, LOC106332007, LOC106320441,
LOC106295935, LOC106313620, LOC106323318, LOC106307710, LOC106294675, LOC106342716, LOC106342502, LOC106330132, LOC106299873, LOC106299607, LOC106300850, LOC106343730, LOC106302729, LOC106314338, LOC106318920, LOC106299005, LOC106328771, LOC106306569, LOC106332976, LOC106332281, LOC106317869, LOC106322495, LOC106316404, LOC106300708, LOC106332116,
LOC106297580, LOC106318806, LOC106322642, LOC106341345, LOC106325990, LOC106336735, LOC106312091, LOC106336341, LOC106344465, LOC106324856, LOC106292715, LOC106317187, LOC106309403, LOC106311566, LOC106311474, LOC106316991, LOC106314410, LOC106294991, LOC106334456, LOC106310038, LOC106315675, LOC106320452, LOC106302022, LOC106334927, LOC106321485,
LOC106299924, LOC106342893, LOC106319361, LOC106306545, LOC106305727, LOC106320938, LOC106329943, LOC106340810, LOC106310075, LOC106328156, LOC106313808, LOC106310885, LOC106308893, LOC106334427, LOC106321879, LOC106313326, LOC106326034, LOC106333889, LOC106304854, LOC106301367, LOC106303130, LOC106294442, LOC106325162, LOC106311195, LOC106325871,
LOC106303423, LOC106296255, LOC106292629, LOC106328239, LOC106342143, LOC106308562, LOC106301517, LOC106336904, LOC106299567, LOC106300119, LOC106326561, LOC106302296, LOC106312304, LOC106337532, LOC106318386, LOC106341310, LOC106344929, LOC106333091, LOC106292630, LOC106295657, LOC106318537, LOC106318498, LOC106336682, LOC106343933, LOC106344018,
LOC106295423, LOC106294017, LOC106333482, LOC106311134, LOC106320288, LOC106330185, LOC106340223, LOC106296859, LOC106315782, LOC106321220, LOC106321284, LOC106304075, LOC106294179, LOC106304063, LOC106306530, LOC106296840, LOC106327775, LOC106299956, LOC106333647, LOC106335885, LOC106324533, LOC106298565, LOC106304461, LOC106336640, LOC106302269,
LOC106332437, LOC106298907, LOC106301965, LOC106293554, LOC106331330, LOC106343523, LOC106311711, LOC106306472, LOC106304733, LOC106294844, LOC106326808, LOC106320210, LOC106343168, LOC106335323, LOC106295435, LOC106343129, LOC106300214, LOC106331416, LOC106326500, LOC106325514, LOC106318523, LOC106318793, LOC106300217, LOC106300569, LOC106302017,
LOC106331325, LOC106330516, LOC106298883, LOC106296671, LOC106327084, LOC106313408, LOC106314113, LOC106334225, LOC106338191, LOC106338073, LOC106320359, LOC106303226, LOC106340337, LOC106293487, LOC106300642, LOC106309320, LOC106318555, LOC106344781, LOC106339567, LOC106326637, LOC106305705, LOC106325292, LOC106311439, LOC106293730, LOC106296852,
LOC106329495, LOC106323561, LOC106341585, LOC106299926, LOC106307421, LOC106309789, LOC106311594, LOC106307208, LOC106320573, LOC106308957, LOC106311390, LOC106322102, LOC106325562, LOC106342863, LOC106334948, LOC106317788, LOC106311136, LOC106337785, LOC106316913, LOC106328289, LOC106310650, LOC106327089, LOC106318096, LOC106320093, LOC106314699

Regulon: LOC106336934 targets
